Aminoacyl-tRNA biosynthesis - Algihabitans albus
KEGG pathway aalu00970
Organism: Algihabitans albus (Prokaryotes > Bacteria > Alphaproteobacteria > Algihabitans)
The steps and any description are KEGG's general ones. This genome's genes are matched to them by orthology.
Class: Genetic Information Processing > Translation

## Reactions
* L-Tyrosine => L-Tyrosyl-tRNA(Tyr). ATP + L-Tyrosine + tRNA(Tyr) <=> AMP + Diphosphate + L-Tyrosyl-tRNA(Tyr) (R02918, EC 6.1.1.1). Catalysed by tyrosyl-tRNA synthetase: tyrS (ABWI00_17430).
* L-Alanine => L-Alanyl-tRNA. ATP + L-Alanine + tRNA(Ala) <=> AMP + Diphosphate + L-Alanyl-tRNA (R03038, EC 6.1.1.7). Catalysed by alanyl-tRNA synthetase: alaS (ABWI00_02280).
* L-Asparaginyl-tRNA(Asn) => L-Aspartyl-tRNA(Asn). L-Asparaginyl-tRNA(Asn) + L-Glutamate + Orthophosphate + ADP <=> L-Aspartyl-tRNA(Asn) + L-Glutamine + ATP + H2O (R04212, EC 6.3.5.6). Catalysed by aspartyl-tRNA(Asn)/glutamyl-tRNA(Gln) amidotransferase subunit A: ABWI00_06285, ABWI00_12730, ABWI00_13180; aspartyl-tRNA(Asn)/glutamyl-tRNA(Gln) amidotransferase subunit B: gatB (ABWI00_09865); aspartyl-tRNA(Asn)/glutamyl-tRNA(Gln) amidotransferase subunit C: gatC (ABWI00_09880).
* L-Cysteine => L-Cysteinyl-tRNA(Cys). ATP + L-Cysteine + tRNA(Cys) <=> AMP + Diphosphate + L-Cysteinyl-tRNA(Cys) (R03650, EC 6.1.1.16). Catalysed by cysteinyl-tRNA synthetase: cysS (ABWI00_03020), cysS (ABWI00_08860).
* Glutaminyl-tRNA => L-Glutamyl-tRNA(Gln). Glutaminyl-tRNA + L-Glutamate + Orthophosphate + ADP <=> L-Glutamyl-tRNA(Gln) + L-Glutamine + ATP + H2O (R03905, EC 6.3.5.7). Catalysed by aspartyl-tRNA(Asn)/glutamyl-tRNA(Gln) amidotransferase subunit A: ABWI00_06285, ABWI00_12730, ABWI00_13180; aspartyl-tRNA(Asn)/glutamyl-tRNA(Gln) amidotransferase subunit B: gatB; aspartyl-tRNA(Asn)/glutamyl-tRNA(Gln) amidotransferase subunit C: gatC.
* Glycine => Glycyl-tRNA(Gly). ATP + Glycine + tRNA(Gly) <=> AMP + Diphosphate + Glycyl-tRNA(Gly) (R03654, EC 6.1.1.14). Catalysed by glycyl-tRNA synthetase alpha chain: ABWI00_12660; glycyl-tRNA synthetase beta chain: glyS (ABWI00_12655).
* L-Histidine => L-Histidyl-tRNA(His). ATP + L-Histidine + tRNA(His) <=> AMP + Diphosphate + L-Histidyl-tRNA(His) (R03655, EC 6.1.1.21). Catalysed by histidyl-tRNA synthetase: hisS (ABWI00_18455).
* L-Isoleucine => L-Isoleucyl-tRNA(Ile). ATP + L-Isoleucine + tRNA(Ile) <=> AMP + Diphosphate + L-Isoleucyl-tRNA(Ile) (R03656, EC 6.1.1.5). Catalysed by isoleucyl-tRNA synthetase: ileS (ABWI00_18420).
* L-Leucine => L-Leucyl-tRNA. ATP + L-Leucine + tRNA(Leu) <=> AMP + Diphosphate + L-Leucyl-tRNA (R03657, EC 6.1.1.4). Catalysed by leucyl-tRNA synthetase: leuS (ABWI00_15100).
* L-Lysine => L-Lysyl-tRNA. ATP + L-Lysine + tRNA(Lys) <=> AMP + Diphosphate + L-Lysyl-tRNA (R03658, EC 6.1.1.6). Catalysed by lysyl-tRNA synthetase, class I: ABWI00_17945.
* L-Methionine => L-Methionyl-tRNA. ATP + L-Methionine + tRNA(Met) <=> AMP + Diphosphate + L-Methionyl-tRNA (R03659, EC 6.1.1.10). Catalysed by methionyl-tRNA synthetase: metG (ABWI00_05880).
* L-Methionyl-tRNA + 10-Formyltetrahydrofolate <=> Tetrahydrofolate + N-Formylmethionyl-tRNA (R03940, EC 2.1.2.9). Catalysed by methionyl-tRNA formyltransferase: fmt (ABWI00_17385).
* L-Phenylalanine => L-Phenylalanyl-tRNA(Phe). ATP + L-Phenylalanine + tRNA(Phe) <=> AMP + Diphosphate + L-Phenylalanyl-tRNA(Phe) (R03660, EC 6.1.1.20). Catalysed by phenylalanyl-tRNA synthetase alpha chain: pheS (ABWI00_18575); phenylalanyl-tRNA synthetase beta chain: pheT (ABWI00_18570).
* L-Proline => L-Prolyl-tRNA(Pro). ATP + L-Proline + tRNA(Pro) <=> AMP + Diphosphate + L-Prolyl-tRNA(Pro) (R03661, EC 6.1.1.15). Catalysed by prolyl-tRNA synthetase: proS (ABWI00_06650).
* L-Serine => L-Seryl-tRNA(Ser). ATP + L-Serine + tRNA(Ser) <=> AMP + Diphosphate + L-Seryl-tRNA(Ser) (R03662, EC 6.1.1.11). Catalysed by seryl-tRNA synthetase: serS (ABWI00_06180).
* L-Threonine => L-Threonyl-tRNA(Thr). ATP + L-Threonine + tRNA(Thr) <=> AMP + Diphosphate + L-Threonyl-tRNA(Thr) (R03663, EC 6.1.1.3). Catalysed by threonyl-tRNA synthetase: thrS (ABWI00_18595).
* L-Tryptophan => L-Tryptophanyl-tRNA(Trp). ATP + L-Tryptophan + tRNA(Trp) <=> AMP + Diphosphate + L-Tryptophanyl-tRNA(Trp) (R03664, EC 6.1.1.2). Catalysed by tryptophanyl-tRNA synthetase: trpS (ABWI00_18345).
* L-Valine => L-Valyl-tRNA(Val). ATP + L-Valine + tRNA(Val) <=> AMP + Diphosphate + L-Valyl-tRNA(Val) (R03665, EC 6.1.1.9). Catalysed by valyl-tRNA synthetase: ABWI00_06335.
* L-Aspartate => L-Aspartyl-tRNA(Asp). tRNA(Asp) + L-Aspartate + ATP <=> L-Aspartyl-tRNA(Asp) + Diphosphate + AMP (R05577, EC 6.1.1.12). Catalysed by aspartyl-tRNA synthetase: aspS (ABWI00_07715).
* L-Glutamate => L-Glutamyl-tRNA(Glu). tRNA(Glu) + L-Glutamate + ATP <=> L-Glutamyl-tRNA(Glu) + Diphosphate + AMP (R05578, EC 6.1.1.17). Catalysed by glutamyl-tRNA synthetase: gltX (ABWI00_06545), gltX (ABWI00_16460).
* L-Serine => L-Seryl-tRNA(Sec). ATP + L-Serine + tRNA(Sec) <=> AMP + Diphosphate + L-Seryl-tRNA(Sec) (R08218, EC 6.1.1.11). Catalysed by seryl-tRNA synthetase: serS.

## Other genes on the map
* ABWI00_01320: tRNA Met [K14230]
* ABWI00_01495: tRNA Gln [K14223]
* ABWI00_01760: tRNA Leu [K14228]
* ABWI00_03590: tRNA Tyr [K14236]
* ABWI00_03595: tRNA Gly [K14225]
* ABWI00_03605: tRNA Trp [K14235]
* ABWI00_04210: tRNA Glu [K14224]
* ABWI00_04660: tRNA Pro [K14232]
* ABWI00_04670: tRNA Arg [K14219]
* ABWI00_05160: tRNA Pro [K14232]
* ABWI00_05845: tRNA Ser [K14233]
* ABWI00_06355: tRNA Cys [K14222]
* ABWI00_06370: tRNA Asn [K14220]
* ABWI00_06770: tRNA Asp [K14221]
* ABWI00_06785: tRNA Val [K14237]
* ABWI00_06815: tRNA Leu [K14228]
* ABWI00_06865: tRNA His [K14226]
* ABWI00_07000: tRNA Leu [K14228]
* ABWI00_07005: tRNA Leu [K14228]
* ABWI00_07055: tRNA Lys [K14229]
* ABWI00_08370: tRNA Ser [K14233]
* ABWI00_09805: tRNA Met [K14230]
* ABWI00_09820: tRNA Ala [K14218]
* ABWI00_09825: tRNA Ile [K14227]
* ABWI00_10980: tRNA Glu [K14224]
* ABWI00_12275: tRNA Phe [K14231]
* ABWI00_13075: tRNA Val [K14237]
* ABWI00_13795: tRNA Ala [K14218]
* ABWI00_14435: tRNA Met [K14230]
* ABWI00_14450: tRNA Ala [K14218]
* ABWI00_14455: tRNA Ile [K14227]
* ABWI00_15195: tRNA Arg [K14219]
* ABWI00_15375: tRNA Ser [K14233]
* ABWI00_16080: tRNA Ser [K14233]
* ABWI00_16500: tRNA Val [K14237]
* ABWI00_16730: tRNA Gly [K14225]
* ABWI00_17625: tRNA Arg [K14219]
* ABWI00_18395: tRNA Gly [K14225]
* ABWI00_18475: tRNA Leu [K14228]
* ABWI00_18800: tRNA Lys [K14229]
* ABWI00_18990: tRNA Thr [K14234]
* ABWI00_19320: tRNA Arg [K14219]
* ABWI00_19755: tRNA Ala [K14218]
* ABWI00_20735: tRNA Gln [K14223]
* ABWI00_21060: tRNA Thr [K14234]
* ABWI00_21520: tRNA Met [K14230]
* ABWI00_21540: tRNA Pro [K14232]

## Compounds on the reference map, across all species
L-Glutamate; Glycine; L-Alanine; L-Lysine; L-Aspartate; L-Arginine; L-Glutamine; L-Serine; L-Methionine; L-Tryptophan; L-Phenylalanine; L-Tyrosine; L-Cysteine; Tetrahydrofolate; L-Leucine; L-Histidine; L-Proline; L-Asparagine; L-Valine; L-Threonine; 10-Formyltetrahydrofolate; L-Isoleucine; L-Alanyl-tRNA; O-Phospho-L-serine; L-Lysyl-tRNA; L-Leucyl-tRNA; L-Arginyl-tRNA(Arg); Glutaminyl-tRNA; Glycyl-tRNA(Gly); L-Methionyl-tRNA; L-Seryl-tRNA(Ser); L-Valyl-tRNA(Val); L-Prolyl-tRNA(Pro); L-Tyrosyl-tRNA(Tyr); L-Aspartyl-tRNA(Asp); L-Glutamyl-tRNA(Glu); L-Histidyl-tRNA(His); L-Threonyl-tRNA(Thr); L-Cysteinyl-tRNA(Cys); L-Isoleucyl-tRNA(Ile); N-Formylmethionyl-tRNA; L-Asparaginyl-tRNA(Asn); L-Phenylalanyl-tRNA(Phe); L-Tryptophanyl-tRNA(Trp); L-Glutamyl-tRNA(Gln); L-Aspartyl-tRNA(Asn); L-Seryl-tRNA(Sec); L-Selenocysteinyl-tRNA(Sec); L-Pyrrolysine; O-Phosphoseryl-tRNA(Sec); O-Phosphoseryl-tRNA(Cys); L-Pyrrolysyl-tRNA(Pyl)

## Related pathways
* Alanine, aspartate and glutamate metabolism; Glycine, serine and threonine metabolism; Cysteine and methionine metabolism; Valine, leucine and isoleucine biosynthesis; Lysine biosynthesis; Arginine and proline metabolism; Histidine metabolism; Tryptophan metabolism; Phenylalanine, tyrosine and tryptophan biosynthesis
